Organism: Setaria italica
Source: MapMan bin assignment (PLAZA 5.0)

Genes assigned to this bin (1):
- Seita.9G028700

MapMan bin: External stimuli response > light > red/far red light > phytochrome-mediated agravitropism > regulator (GIL1)
Identifier: 26.1.1.8.1
Parent bin: External stimuli response > light > red/far red light > phytochrome-mediated agravitropism
